EMBL GEMs Ruminococcaceae bacterium KHP2: Cofactor and Prosthetic Group Biosynthesis
Organism: Ruminococcaceae bacterium KHP2
84 reactions and 57 genes.
The model file names no subsystems; reactions are grouped by the subsystem or pathway that their identifiers have in BiGG, VMH, KEGG or MetaCyc, so a group may be only a fragment of its pathway.

1. 4-amino-2-methyl-5-phosphomethylpyrimidine synthetase
   5-amino-1-(5-phospho-D-ribosyl)imidazole + H2O + NAD+ → 4-Amino-2-methyl-5-phosphomethylpyrimidine + 2 Formate + 3 H+ + NADH  (cytosol)
   Genes: WP_084329853.1

2. Phosphomethylpyrimidine kinase, EC 2.7.4.7
   4-Amino-2-methyl-5-phosphomethylpyrimidine + ATP → 2-Methyl-4-amino-5-hydroxymethylpyrimidine diphosphate + ADP  (cytosol)
   Genes: WP_084329852.1

3. 2-Methyl-4-amino-5-hydroxymethylpyrimidine diphosphatase
   2-Methyl-4-amino-5-hydroxymethylpyrimidine diphosphate + H2O → 4-Amino-2-methyl-5-phosphomethylpyrimidine + H+ + Phosphate  (cytosol)
   Genes: WP_028513783.1

4. Thiamine-phosphate diphosphorylase, EC 2.5.1.3
   2-Methyl-4-amino-5-hydroxymethylpyrimidine diphosphate + 4-Methyl-5-(2-phosphoethyl)-thiazole + H+ → Diphosphate + Thiamin monophosphate  (cytosol)
   Genes: WP_084329851.1 or WP_084329852.1

5. Thiamine-phosphate kinase, EC 2.7.4.16
   ATP + Thiamin monophosphate → ADP + Thiamine diphosphate  (cytosol)
   Genes: WP_084328834.1

6. Acidphosphatase, EC 3.1.3.2
   2 H2O + Thiamine diphosphate → H+ + 2 Phosphate + Thiamin  (cytosol)

7. Aspartate 1-decarboxylase, EC 4.1.1.15
   L-Aspartate + H+ → Beta-Alanine + CO2  (cytosol)

8. Pantothenate synthase, EC 6.3.2.1
   Beta-Alanine + ATP + (R)-Pantoate → AMP + H+ + (R)-Pantothenate + Diphosphate  (cytosol)
   Genes: WP_084328659.1

9. Pantothenate kinase, EC 2.7.1.33
   ATP + (R)-Pantothenate → D-4'-Phosphopantothenate + ADP + H+  (cytosol)
   Genes: WP_084329339.1

10. Phosphopantothenate-cysteine ligase, EC 6.3.2.5
   D-4'-Phosphopantothenate + CTP + L-Cysteine → N-((R)-4-Phosphopantothenoyl)-L-cysteine + CMP + H+ + Diphosphate  (cytosol)
   Genes: WP_084329338.1

11. Phosphopantothenoylcysteine decarboxylase, EC 4.1.1.36
   N-((R)-4-Phosphopantothenoyl)-L-cysteine + H+ → CO2 + Pantetheine 4'-phosphate  (cytosol)
   Genes: WP_084329338.1

12. Pantetheine-phosphate adenylyltransferase, EC 2.7.7.3
   ATP + H+ + Pantetheine 4'-phosphate → Dephospho-CoA + Diphosphate  (cytosol)
   Genes: WP_028512288.1

13. Dephospho-CoA kinase, EC 2.7.1.24
   ATP + Dephospho-CoA → ADP + CoA + H+  (cytosol)
   Genes: WP_084328902.1

14. L-aspartate oxidase, EC 1.4.3.16
   L-Aspartate + O2 → H+ + Hydrogen peroxide + Iminoaspartate  (cytosol)

15. Quinolinate synthase, EC 2.5.1.72
   Dihydroxyacetone phosphate + Iminoaspartate → 2 H2O + Phosphate + Quinolinate  (cytosol)
   Genes: WP_028513289.1

16. Nicotinate-nucleotide diphosphorylase (carboxylating), EC 2.4.2.19
   2 H+ + 5-Phospho-alpha-D-ribose 1-diphosphate + Quinolinate → CO2 + Nicotinate D-ribonucleotide + Diphosphate  (cytosol)

17. Biotin synthase (ala-L producing)
   L-Cysteine + Dethiobiotin → L-Alanine + Biotin + 2 H+  (cytosol)

18. Alanine transaminase
   L-Alanine + Pyridoxal 5'-phosphate → Pyridoxamine 5'-phosphate + Pyruvate  (cytosol)
   Genes: WP_084328828.1

19. Pyridoxamine 5'-phosphate oxidase, EC 1.4.3.5
   H2O + O2 + Pyridoxamine 5'-phosphate → Hydrogen peroxide + Ammonium + Pyridoxal 5'-phosphate  (cytosol)

20. D-alanine transaminase
   D-Alanine + Pyridoxal 5'-phosphate → Pyridoxamine 5'-phosphate + Pyruvate  (cytosol)
   Genes: WP_084328828.1

21. 1-deoxy-D-xylulose 5-phosphate synthase, EC 2.2.1.7
   Glyceraldehyde 3-phosphate + H+ + Pyruvate → CO2 + 1-deoxy-D-xylulose 5-phosphate  (cytosol)
   Genes: WP_037274539.1

22. 1-deoxy-D-xylulose reductoisomerase, EC 1.1.1.267
   1-deoxy-D-xylulose 5-phosphate + H+ + NADPH → 2-C-methyl-D-erythritol 4-phosphate + NADP+  (cytosol)
   Genes: WP_084328670.1

23. 2-C-methyl-D-erythritol 4-phosphate cytidylyltransferase, EC 2.7.7.60
   2-C-methyl-D-erythritol 4-phosphate + CTP + H+ → 4-(cytidine 5'-diphospho)-2-C-methyl-D-erythritol + Diphosphate  (cytosol)
   Genes: WP_084329162.1 or WP_084329484.1

24. 4-(cytidine 5'-diphospho)-2-C-methyl-D-erythritol kinase, EC 2.7.1.148
   4-(cytidine 5'-diphospho)-2-C-methyl-D-erythritol + ATP → 2-phospho-4-(cytidine 5'-diphospho)-2-C-methyl-D-erythritol + ADP + H+  (cytosol)
   Genes: WP_084329134.1

25. 2-C-methyl-D-erythritol 2,4-cyclodiphosphate synthase, EC 4.6.1.12
   2-phospho-4-(cytidine 5'-diphospho)-2-C-methyl-D-erythritol → 2-C-methyl-D-erythritol 2,4-cyclodiphosphate + CMP  (cytosol)
   Genes: WP_084329483.1

26. 2C-methyl-D-erythritol 2,4 cyclodiphosphate dehydratase
   2-C-methyl-D-erythritol 2,4-cyclodiphosphate + NADH → 1-hydroxy-2-methyl-2-(E)-butenyl 4-diphosphate + H2O + NAD+  (cytosol)
   Genes: WP_037273451.1

27. 1-hydroxy-2-methyl-2-(E)-butenyl 4-diphosphate reductase (dmpp), EC 1.17.1.2
   H+ + 1-hydroxy-2-methyl-2-(E)-butenyl 4-diphosphate + NADH → Dimethylallyl diphosphate + H2O + NAD+  (cytosol)
   Genes: WP_084328660.1

28. Dimethylallyltranstransferase, EC 2.5.1.1
   Dimethylallyl diphosphate + Isopentenyl diphosphate → Geranyl diphosphate + Diphosphate  (cytosol)
   Genes: WP_084328870.1

29. Geranyltranstransferase, EC 2.5.1.10
   Geranyl diphosphate + Isopentenyl diphosphate → Farnesyl diphosphate + Diphosphate  (cytosol)
   Genes: WP_084328870.1

30. Octaprenyl pyrophosphate synthase, EC 2.5.1.90
   Farnesyl diphosphate + 5 Isopentenyl diphosphate → All-trans-Octaprenyl diphosphate + 5 Diphosphate  (cytosol)

31. 1,4-dihydroxy-2-naphthoate octaprenyltransferase
   1,4-Dihydroxy-2-naphthoate + All-trans-Octaprenyl diphosphate → 2-Demethylmenaquinone 8 + CO2 + H+ + Diphosphate  (cytosol)

32. S-adenosylmethione:2-demethylmenaquinone methyltransferase
   2-Demethylmenaquinone 8 + S-Adenosyl-L-methionine → S-Adenosyl-L-homocysteine + H+ + Menaquinone 8  (cytosol)
   Genes: WP_084328953.1

33. Undecaprenyl diphosphate synthase, EC 2.5.1, 2.5.1.31, 2.5.1.
   Farnesyl diphosphate + 8 Isopentenyl diphosphate → 8 Diphosphate + Undecaprenyl diphosphate  (cytosol)
   Genes: WP_084328669.1

34. Isopentenyl-diphosphate D-isomerase, EC 5.3.3.2
   Isopentenyl diphosphate ⇌ Dimethylallyl diphosphate  (cytosol)
   Genes: WP_028511455.1 or WP_084330191.1

35. 1-hydroxy-2-methyl-2-(E)-butenyl 4-diphosphate reductase (ipdp), EC 1.17.1.2
   H+ + 1-hydroxy-2-methyl-2-(E)-butenyl 4-diphosphate + NADH → H2O + Isopentenyl diphosphate + NAD+  (cytosol)
   Genes: WP_084328660.1

36. Thiazole phosphate synthesis
   ATP + L-Cysteine + 1-deoxy-D-xylulose 5-phosphate + L-Tyrosine → 4-Methyl-5-(2-phosphoethyl)-thiazole + L-Alanine + AMP + CO2 + H+ + H2O + Diphosphate + 4-Hydroxy-benzyl alcohol  (cytosol)
   Genes: WP_028512194.1 or (WP_028513059.1 and WP_084328834.1)

37. Pyridoxal 5-phosphate phosphatase, EC 3.1.3.74
   H2O + Pyridoxal 5'-phosphate → Phosphate + Pyridoxal  (cytosol)
   Genes: WP_028513783.1 or WP_084330041.1 or WP_084330153.1

38. Pyridoxal kinase, EC 2.7.1.35
   ATP + Pyridoxal → ADP + H+ + Pyridoxal 5'-phosphate  (cytosol)

39. Biotin synthase, EC 2.8.1.6
   Dethiobiotin + 2 Sulfur ⇌ Biotin + Hydrogen sulfide  (cytosol)
   Genes: WP_084330072.1

40. 2,3-dihydroxybenzoylserine hydrolase
   2,3-dihydroxybenzoylserine + H2O → 2,3-Dihydroxybenzoate + L-Serine  (cytosol)

41. 2,3-dihydroxybenzoate adenylate synthase, EC 2.7.7.58
   2,3-Dihydroxybenzoate + ATP + H+ → (2,3-Dihydroxybenzoyl)adenylate + Diphosphate  (cytosol)

42. Enterochelin synthase
   3 (2,3-Dihydroxybenzoyl)adenylate + 3 L-seryl-AMP → 6 AMP + Enterochelin + 9 H+  (cytosol)
   Genes: WP_084330157.1

43. (L-seryl)adenylate synthase
   ATP + H+ + L-Serine ⇌ Diphosphate + L-seryl-AMP  (cytosol)
   Genes: WP_084329831.1

44. GDP diphosphokinase, EC 2.7.6.5
   ATP + GDP → AMP + H+ + Guanosine 3',5'-bis(diphosphate)  (cytosol)
   Genes: WP_028513066.1

45. Guanosine-3',5'-bis(diphosphate) 3'-diphosphatase, EC 3.1.7.2
   H2O + Guanosine 3',5'-bis(diphosphate) → GDP + Diphosphate  (cytosol)
   Genes: WP_028513066.1

46. Glutathione oxidoreductase, EC 1.8.1.7
   Oxidized glutathione + H+ + NADPH ⇌ 2 Reduced glutathione + NADP+  (cytosol)

47. GTP cyclohydrolase I, EC 3.5.4.16
   GTP + H2O → 2-Amino-4-hydroxy-6-(erythro-1,2,3-trihydroxypropyl)dihydropteridine triphosphate + Formate + H+  (cytosol)
   Genes: WP_081799707.1

48. Dihydroneopterin triphosphate pyrophosphatase, EC 3.6.1.67
   2-Amino-4-hydroxy-6-(erythro-1,2,3-trihydroxypropyl)dihydropteridine triphosphate + H2O → Dihydroneopterin monophosphate + H+ + Diphosphate  (cytosol)
   Genes: WP_028512543.1 or WP_084328843.1 or WP_084329934.1 or WP_084330167.1

49. Dihydroneopterin monophosphate dephosphorylase, EC 3.6.1.-
   Dihydroneopterin monophosphate + H2O → Dihydroneopterin + Phosphate  (cytosol)
   Genes: WP_084329934.1

50. Dihydroneopterin aldolase reversible, EC 4.1.2.25
   Dihydroneopterin ⇌ 6-hydroxymethyl dihydropterin + Glycolaldehyde  (cytosol)

51. 6-hydroxymethyl-dihydropterin pyrophosphokinase, EC 2.7.6.3
   6-hydroxymethyl dihydropterin + ATP → 6-hydroxymethyl-dihydropterin pyrophosphate + AMP + H+  (cytosol)
   Genes: WP_028513509.1

52. Dihydropteroate synthase, EC 2.5.1.15
   4-Aminobenzoate + 6-hydroxymethyl-dihydropterin pyrophosphate → Dihydropteroate + Diphosphate  (cytosol)
   Genes: WP_051602016.1

53. Dihydrofolate synthase, EC 6.3.2.17
   ATP + Dihydropteroate + L-Glutamate → ADP + 7,8-Dihydrofolate + H+ + Phosphate  (cytosol)
   Genes: WP_084329516.1

54. Dihydrofolate reductase, EC 1.5.1.3
   7,8-Dihydrofolate + H+ + NADPH ⇌ NADP+ + 5,6,7,8-Tetrahydrofolate  (cytosol)
   Genes: WP_028512438.1

55. GTP diphosphokinase, EC 2.7.6.5
   ATP + GTP → AMP + Guanosine 3'-diphosphate 5'-triphosphate + H+  (cytosol)
   Genes: WP_028513066.1 or WP_084329993.1

56. Guanosine 3'-diphosphate 5'-triphosphate 3'-diphosphatase, EC 3.1.7.2
   Guanosine 3'-diphosphate 5'-triphosphate + H2O → GTP + Diphosphate  (cytosol)
   Genes: WP_028513066.1

57. Hydroxyethylthiazole kinase, EC 2.7.1.50
   4-Methyl-5-(2-hydroxyethyl)-thiazole + ATP → 4-Methyl-5-(2-phosphoethyl)-thiazole + ADP + H+  (cytosol)
   Genes: WP_084329850.1

58. Hydroxymethylpyrimidine kinase (ATP), EC 2.7.1.49
   4-Amino-5-hydroxymethyl-2-methylpyrimidine + ATP → 4-Amino-2-methyl-5-phosphomethylpyrimidine + ADP + H+  (cytosol)
   Genes: WP_084329852.1

59. Isochorismate synthase, EC 5.4.4.2
   Chorismate ⇌ Isochorismate  (cytosol)

60. Lipoyl(octanoyl) transferase
   H+ + Octanoyl-ACP (n-C8:0ACP) → Acyl carrier protein + Octanoate (protein bound)  (cytosol)

61. Lipoate synthase
   [4Fe-4S] iron-sulfur cluster + 2 S-Adenosyl-L-methionine + H+ + NAD+ + Octanoate (protein bound) → [2Fe-2S] iron-sulfur cluster + 2 5'-Deoxyadenosine + 2 Fe2+ + Lipoate (protein bound) + 2 L-Methionine + NADH  (cytosol)

62. Biotin synthase
   [2Fe-2S] iron-sulfur cluster + S-Adenosyl-L-methionine + Dethiobiotin → [2Fe-1S] desulfurated iron-sulfur cluster + Biotin + 5'-Deoxyadenosine + H+ + L-Methionine  (cytosol)

63. ISC [2Fe-2S] regeneration
   [2Fe-1S] desulfurated iron-sulfur cluster + IscS with bound sulfur + IscU scaffold protein → 4 H+ + IscS sulfur acceptor protein + IscU with bound [2Fe-2S] cluster  (cytosol)
   Genes: WP_084329388.1 and WP_084329389.1

64. ISC Cysteine desulfuration
   L-Cysteine + IscS sulfur acceptor protein → L-Alanine + IscS with bound sulfur  (cytosol)
   Genes: WP_084329388.1

65. ISC [2Fe-2S] Synthesis II
   FADH2 + 2 Fe2+ + 2 IscS with bound sulfur + IscU with bound [2Fe-2S] cluster → FAD + 6 H+ + 2 IscS sulfur acceptor protein + IscU with two bound [2Fe-2S] clusters  (cytosol)
   Genes: WP_084329388.1 and WP_084329389.1

66. ISC [4Fe-4S] Reduction
   FADH2 + 2 H+ + IscU with two bound [2Fe-2S] clusters → FAD + IscU with bound [4Fe-4S] cluster  (cytosol)
   Genes: WP_084329389.1 or (WP_084329388.1 and WP_084329389.1)

67. ISC [4Fe-4S] Transfer
   4 H+ + IscU with bound [4Fe-4S] cluster → [4Fe-4S] iron-sulfur cluster + IscU scaffold protein  (cytosol)
   Genes: WP_084329388.1 and WP_084329389.1

68. 5'-deoxyadenosine nuclosidase
   5'-Deoxyadenosine + H2O → 5'-deoxyribose + Adenine  (cytosol)

69. 3-methyl-2-oxobutanoate hydroxymethyltransferase, EC 2.1.2.11
   3-Methyl-2-oxobutanoate + H2O + 5,10-Methylenetetrahydrofolate → 2-Dehydropantoate + 5,6,7,8-Tetrahydrofolate  (cytosol)

70. 2-dehydropantoate 2-reductase, EC 1.1.1.169
   2-Dehydropantoate + H+ + NADPH → NADP+ + (R)-Pantoate  (cytosol)
   Genes: WP_084329532.1 or WP_084329599.1

71. NAD diphosphatase, EC 3.6.1.9
   H2O + NAD+ → AMP + 2 H+ + NMN  (cytosol)
   Genes: WP_084328959.1 or WP_084329992.1

72. Nicotinamide-nucleotide adenylyltransferase, EC 2.7.7.18
   ATP + H+ + NMN → NAD+ + Diphosphate  (cytosol)
   Genes: WP_084328937.1

73. NAD kinase, EC 2.7.1.23
   ATP + NAD+ → ADP + H+ + NADP+  (cytosol)
   Genes: WP_051601860.1

74. NAD synthase (nh3), EC 6.3.1.5
   ATP + Deamino-NAD+ + Ammonium → AMP + H+ + NAD+ + Diphosphate  (cytosol)
   Genes: WP_084328796.1

75. Nicotinamidase, EC 3.5.1.19
   H2O + Nicotinamide → Nicotinate + Ammonium  (cytosol)
   Genes: WP_084328643.1

76. Riboflavin kinase, EC 2.7.1.26
   ATP + Riboflavin → ADP + FMN + H+  (cytosol)
   Genes: WP_084329084.1 or WP_084330112.1

77. FMN adenylyltransferase, EC 2.7.7.2
   ATP + FMN + H+ → FAD + Diphosphate  (cytosol)
   Genes: WP_084330112.1

78. O-succinylbenzoate-CoA synthase, EC 4.2.1.113
   2-Succinyl-6-hydroxy-2,4-cyclohexadiene-1-carboxylate → H2O + O-Succinylbenzoate  (cytosol)

79. O-succinylbenzoate-CoA ligase, EC 6.2.1.26
   ATP + CoA + O-Succinylbenzoate → AMP + Diphosphate + O-Succinylbenzoyl-CoA  (cytosol)

80. Naphthoate synthase, EC 4.1.3.36
   O-Succinylbenzoyl-CoA → CoA + 1,4-Dihydroxy-2-naphthoate  (cytosol)

81. 4-Hydroxy-L-threonine kinase, EC 2.7.1
   4-Hydroxy-L-threonine + ATP → ADP + H+ + O-Phospho-4-hydroxy-L-threonine  (cytosol)

82. 4-Hydroxy-L-threonine synthase, EC 4.2.3.1
   H2O + O-Phospho-4-hydroxy-L-threonine → 4-Hydroxy-L-threonine + Phosphate  (cytosol)
   Genes: WP_028513481.1

83. Pyridoxine 5-phosphate phosphatase, EC 3.1.3.74
   H2O + Pyridoxine 5'-phosphate → Phosphate + Pyridoxine  (cytosol)
   Genes: WP_084330153.1

84. Pyridoxine kinase, EC 2.7.1.35
   ATP + Pyridoxine → ADP + H+ + Pyridoxine 5'-phosphate  (cytosol)

Genes: WP_028513783.1, WP_028513481.1, WP_084328828.1, WP_084328953.1, WP_084329853.1, WP_084330072.1, WP_084329134.1, WP_028512438.1, WP_084329516.1, WP_051602016.1, WP_084328870.1, WP_084328660.1, WP_084329934.1, WP_028512543.1, WP_084328843.1, WP_084330167.1, WP_084328902.1, WP_084329532.1, WP_084329599.1, WP_084328670.1, WP_037274539.1, WP_084330157.1, WP_084330112.1, WP_028513066.1, WP_081799707.1, WP_084329993.1, WP_084329850.1, WP_084329852.1, WP_028513509.1, WP_084329388.1, WP_084329389.1, WP_028511455.1, WP_084330191.1, WP_037273451.1, WP_084329483.1, WP_084329162.1, WP_084329484.1, WP_084328959.1, WP_084329992.1, WP_051601860.1, WP_084328796.1, WP_084328937.1, WP_084328643.1, WP_084328659.1, WP_084330153.1, WP_084329339.1, WP_084329338.1, WP_028512288.1, WP_084330041.1, WP_028513289.1, WP_084329084.1, WP_084329831.1, WP_028512194.1, WP_028513059.1, WP_084328834.1, WP_084329851.1, WP_084328669.1